Chlorophyll cycle

Organism: Malus domestica
Source: Plant Reactome R-MDO-1119320; GO: chlorophyll cycle (GO:0033354)

Inferred computationally, by protein orthology, from the curated rice pathway; names of forms and residue numbers follow that pathway's proteins.

Part of: Cofactor biosyntheses

Steps:

Reaction 1: chlorophyll a+diphosphate->chlorophyllide a+phytyl-PP
Equation: chlorophyll a + PPi => chlorophyllide a + phytyl-PP
Takes place in: plastid stroma
Where:
  phytyl-PP = (E)-3,7,11,15-tetramethylhexadec-2-en-1-yl diphosphate